Organism: Puniceispirillum marinum (SeqCode). Proteins placed by automatic annotation (unreviewed entries).

Sub-pathway: protein N(6)-(lipoyl)lysine from octanoyl-[acyl-carrier-protein]
Step 1 of 2: lipoyl(octanoyl) transferase (EC 2.3.1.181). Genes: lipB (SAR116_2422, D5BQE8)
  octanoyl-[ACP] + L-lysyl-[protein] = N(6)-octanoyl-L-lysyl-[protein] + holo-[ACP] + H(+) [RHEA:17665]
Step 2 of 2: lipoyl synthase (EC 2.8.1.8). Genes: lipA (SAR116_0209, D5BPH0)
  [[Fe-S] cluster scaffold protein carrying a second [4Fe-4S](2+) cluster] + N(6)-octanoyl-L-lysyl-[protein] + 2 oxidized [2Fe-2S]-[ferredoxin] + 2 S-adenosyl-L-methionine + 4 H(+) = [[Fe-S] cluster scaffold protein] + N(6)-[(R)-dihydrolipoyl]-L-lysyl-[protein] + 4 Fe(3+) + 2 hydrogen sulfide + 2 5'-deoxyadenosine + 2 L-methionine + 2 reduced [2Fe-2S]-[ferredoxin] [RHEA:16585]

Pathway: protein lipoylation via endogenous pathway (protein modification) in Puniceispirillum marinum (SeqCode).
